# Mismatch repair - Paenibacillus naphthalenovorans
KEGG pathway pnp03430
Organism: Paenibacillus naphthalenovorans (Prokaryotes > Bacteria > Bacilli > Paenibacillus)
Derived from the reference map by orthology, which does not show that the pathway is active here.
Class: Genetic Information Processing > Replication and repair

[Genes]
* IJ22_21420: DNA mismatch repair protein MutS [K03555]
* IJ22_31460: DNA mismatch repair protein MutS [K07456]
* IJ22_21400: DNA mismatch repair protein MutL [K03572]
* IJ22_33530: ATP-dependent DNA helicase UvrD [K03657; EC 5.6.2.4]
* IJ22_41130: ATP-dependent DNA helicase PcrA [K03657; EC 5.6.2.4]
* IJ22_42620: helicase [K03657; EC 5.6.2.4]
* IJ22_24150: large subunit of exodeoxyribonuclease VII [K03601; EC 3.1.11.6]
* IJ22_24140: small subunit of exodeoxyribonuclease VII [K03602; EC 3.1.11.6]
* IJ22_28250: single-stranded DNA exonuclease RecJ [K07462; EC 3.1.-.-]
* IJ22_43080: single-stranded DNA-binding protein [K03111]
* IJ22_04700: subunit alpha of DNA polymerase III [K02337; EC 2.7.7.7]
* IJ22_17110: subunit alpha of DNA polymerase III [K02337; EC 2.7.7.7]
* IJ22_12980: DNA polymerase III PolC [K03763; EC 2.7.7.7]
* IJ22_42860: subunit beta of DNA polymerase III [K02338; EC 2.7.7.7]
* IJ22_44760: subunit gamma/tau of DNA polymerase III [K02343; EC 2.7.7.7]
* IJ22_08910: subunit delta of DNA polymerase III [K02340; EC 2.7.7.7]
* IJ22_44920: ATPase [K02341; EC 2.7.7.7]
* IJ22_06360: subunit epsilon of DNA polymerase III [K02342; EC 2.7.7.7]
* IJ22_41120: NAD-dependent DNA ligase LigA [K01972; EC 6.5.1.2]
* IJ22_17970: modification methylase FokI [K06223; EC 2.1.1.72]
